Organism: Mus musculus (translated from human by orthology)
Evidence: text mining, prediction, high-throughput screens or automatic expansion of pathway diagrams; not curated as such by hand

Text-mined or predicted regulation:
Transcription factors without a cited paper, each regulates transcription of [this gene product]: Cebpa, Ctcf, Egr1, Ets1, Fos, Hnf4a, Spi1 [PAZAR, DoRothEA confidence D]; Nfyb [ReMap, DoRothEA confidence D]; Usf1, Yy1 [ENCODE-proximal]; Usf2 [ARACNe-GTEx, ReMap, DoRothEA confidence C]

Target: Atpaf2
Identifier: Q91YY4
Protein name: ATP synthase mitochondrial F1 complex assembly factor 2